Biotin biosynthesis in Corallococcus aberystwythensis

Class: Cofactor biosynthesis. Proteins placed by automatic annotation (unreviewed entries).

Sub-pathway: 7,8-diaminononanoate from 8-amino-7-oxononanoate (SAM route)
Step 1 of 1: adenosylmethionine--8-amino-7-oxononanoate transaminase (EC 2.6.1.62). Genes: bioA (D7W81_08645, A0A3A8R154)
  (8S)-8-amino-7-oxononanoate + S-adenosyl-L-methionine = S-adenosyl-4-methylsulfanyl-2-oxobutanoate + (7R,8S)-7,8-diammoniononanoate [RHEA:16861]

Sub-pathway: biotin from 7,8-diaminononanoate
Step 2 of 2: biotin synthase (EC 2.8.1.6). Genes: bioB (D7W81_35290, A0A3A8PWK9)
  (4R,5S)-dethiobiotin + (sulfur carrier)-SH + 2 reduced [2Fe-2S]-[ferredoxin] + 2 S-adenosyl-L-methionine = (sulfur carrier)-H + biotin + 2 5'-deoxyadenosine + 2 L-methionine + 2 oxidized [2Fe-2S]-[ferredoxin] [RHEA:22060]

Not placed at a step:
Member: 8-amino-7-oxononanoate synthase (EC 2.3.1.47). Genes: bioF (D7W81_35285, A0A3A8PHQ7)
  6-carboxyhexanoyl-[ACP] + L-alanine + H(+) = (8S)-8-amino-7-oxononanoate + holo-[ACP] + CO2 [RHEA:42288]
Other members. Genes: D7W81_35280 (A0A3A8PTX2)
